Organism: Volvox carteri
Source: VcarteriCyc enzyme list, placed on PMN pathways by enzyme name (computationally predicted pathway/genome database)

Reactions in order:
1. violaxanthin => trans-neoxanthin (EC 5.3.99.9)
   enzyme: neoxanthin synthase, encoded by Vocar.0011s0240
2. trans-neoxanthin => 9'-cis-neoxanthin (EC 5.2.1)
   no enzyme is linked to this step in the database
3. 9'-cis-neoxanthin + dioxygen => 2-cis,4-trans-xanthoxin + (3S,5R,6R)-3,5-dihydroxy-6,7-didehydro-5,6-dihydro-12'-apo-β-caroten-12'-al (EC 1.13.11.51)
   no enzyme is linked to this step in the database
4. 2-cis,4-trans-xanthoxin + NAD+ => (+)-cis-abscisic aldehyde + NADH + H+ (EC 1.1.1.288)
   no enzyme is linked to this step in the database
5. (+)-cis-abscisic aldehyde + H2O + dioxygen => H+ + 2-cis-abscisate + hydrogen peroxide (EC 1.2.3.14)
   no enzyme is linked to this step in the database

Genes (1): Vocar.0011s0240

This is the pathway abscisic acid biosynthesis

Identifier: PWY-695
Synonyms: ABA synthesis
Pathway class: Abscisic Acid Biosynthesis
Linked pathways: 2-cis-abscisate -> abscisic acid degradation to phaseic acid -> abscisic acid degradation by glucosylation
Expected taxonomic range: Embryophyta
Evidence in the reference record: experimental
References: PMID 15862093, 12692318

Summary (from the reference record of this pathway):
Abscisic acid was initially thought to induce abscission of leaves. Now, however, abscission is known to be regulated by ethylene. Accumulation of ABA during seed development has been associated with maturation of the seed, development of desiccation tolerance and suppression of vivipary. Rapid increases of ABA has also been linked to water stress-induced closure of stomata. (Buchanan et al, Biochemistry and Molecular Biology of Plants).
